# Protein biosynthesis > organelle machinery > plastidial ribosome > large ribosomal subunit proteome > component psRPL31

Organism: Zea mays
Source: MapMan bin assignment (PLAZA 5.0)

Genes assigned to this bin (1):
- LOC100216899 (50S ribosomal protein L31, chloroplastic-like)

Identifier: 17.7.2.1.26
Parent bin: Protein biosynthesis > organelle machinery > plastidial ribosome > large ribosomal subunit proteome
